Riboflavin biosynthesis in Nocardioides daedukensis

Class: Cofactor biosynthesis. Proteins placed by automatic annotation (unreviewed entries).

Sub-pathway: 2-hydroxy-3-oxobutyl phosphate from D-ribulose 5-phosphate
Step 1 of 1: 3,4-dihydroxy-2-butanone-4-phosphate synthase (EC 4.1.99.12); GTP cyclohydrolase II (EC 3.5.4.25). Genes: ribBA (BJ980_000367, A0A7Y9S0E4)
  D-ribulose 5-phosphate = (2S)-2-hydroxy-3-oxobutyl phosphate + formate + H(+) [RHEA:18457]
  GTP + 4 H2O = 2,5-diamino-6-hydroxy-4-(5-phosphoribosylamino)-pyrimidine + formate + 2 phosphate + 3 H(+) [RHEA:23704]

Sub-pathway: 5-amino-6-(D-ribitylamino)uracil from GTP
Step 2 of 4: diaminohydroxyphosphoribosylaminopyrimidine deaminase (EC 3.5.4.26); 5-amino-6-(5-phosphoribosylamino)uracil reductase (EC 1.1.1.193). Genes: BJ980_000365 (A0A7Y9RVL7)
  2,5-diamino-6-hydroxy-4-(5-phosphoribosylamino)-pyrimidine + H2O + H(+) = 5-amino-6-(5-phospho-D-ribosylamino)uracil + NH4(+) [RHEA:21868]
  5-amino-6-(5-phospho-D-ribitylamino)uracil + NADP(+) = 5-amino-6-(5-phospho-D-ribosylamino)uracil + NADPH + H(+) [RHEA:17845]

Sub-pathway: riboflavin from 2-hydroxy-3-oxobutyl phosphate and 5-amino-6-(D-ribitylamino)uracil
Step 1 of 2: 6,7-dimethyl-8-ribityllumazine synthase (EC 2.5.1.78). Genes: ribH (BJ980_000368, A0A7Y9RWA6)
  (2S)-2-hydroxy-3-oxobutyl phosphate + 5-amino-6-(D-ribitylamino)uracil = 6,7-dimethyl-8-(1-D-ribityl)lumazine + phosphate + 2 H2O + H(+) [RHEA:26152]
